Potri.009G035000 targets
Populus trichocarpa, PlantRegMap

Method: promoter motif matches that lie in conserved elements or pass the FunTFBS conservation filter

Targets with a functional binding site (FunTFBS) (4):
Potri.007G039400 Potri.015G008300 Potri.003G069000 Potri.001G346200

Targets with a motif in a conserved element (51):
Potri.019G105700, Potri.T017400, Potri.013G109300, Potri.011G043300, Potri.008G041500, Potri.003G058900, Potri.005G134600, Potri.006G121600, Potri.008G072300, Potri.010G154900, Potri.001G002500, Potri.012G096100, Potri.012G135500, Potri.005G121500, Potri.002G084200, Potri.001G031400, Potri.005G167700, Potri.007G107700, Potri.006G013300, Potri.015G021500, Potri.002G113400, Potri.014G095600, Potri.010G186300, Potri.005G168900, Potri.014G175300,
Potri.001G246500, Potri.012G128400, Potri.001G104300, Potri.010G047300, Potri.017G107000, Potri.008G101700, Potri.006G013600, Potri.016G141100, Potri.003G108500, Potri.005G208900, Potri.015G055200, Potri.008G071200, Potri.004G056800, Potri.008G110800, Potri.015G021900, Potri.005G001000, Potri.005G197300, Potri.006G012100, Potri.007G089200, Potri.010G132300, Potri.017G079500, Potri.001G132900, Potri.019G108800, Potri.010G150100, Potri.003G092300,
Potri.013G090600
